Thiamine diphosphate biosynthesis in Pedobacter rhizosphaerae

Class: Cofactor biosynthesis. Proteins placed by automatic annotation (unreviewed entries).

Sub-pathway: thiamine phosphate from 4-amino-2-methyl-5-diphosphomethylpyrimidine and 4-methyl-5-(2-phosphoethyl)-thiazole
Step 1 of 1: thiamine phosphate synthase (EC 2.5.1.3). Genes: thiE (SAMN04488023_14438, A0A1H9VKS5)
  2-[(2R,5Z)-2-carboxy-4-methylthiazol-5(2H)-ylidene]ethyl phosphate + 4-amino-2-methyl-5-(diphosphooxymethyl)pyrimidine + 2 H(+) = thiamine phosphate + CO2 + diphosphate [RHEA:47844]
  4-methyl-5-(2-phosphooxyethyl)-thiazole + 4-amino-2-methyl-5-(diphosphooxymethyl)pyrimidine + H(+) = thiamine phosphate + diphosphate [RHEA:22328]
  2-(2-carboxy-4-methylthiazol-5-yl)ethyl phosphate + 4-amino-2-methyl-5-(diphosphooxymethyl)pyrimidine + 2 H(+) = thiamine phosphate + CO2 + diphosphate [RHEA:47848]

Sub-pathway: thiamine diphosphate from thiamine phosphate
Step 1 of 1: thiamine-phosphate kinase (EC 2.7.4.16). Genes: thiL (SAMN04488023_101113, A0A1H9IW95)
  thiamine phosphate + ATP = thiamine diphosphate + ADP [RHEA:15913]

Not placed at a step:
Member: phosphomethylpyrimidine synthase (EC 4.1.99.17). Genes: thiC (SAMN04488023_14440, A0A1H9VKQ9)
  5-amino-1-(5-phospho-beta-D-ribosyl)imidazole + S-adenosyl-L-methionine = 4-amino-2-methyl-5-(phosphooxymethyl)pyrimidine + CO + 5'-deoxyadenosine + formate + L-methionine + 3 H(+) [RHEA:24840]
Member: thiazole synthase (EC 2.8.1.10). Genes: thiG (SAMN04488023_14437, A0A1H9VL79)
  [ThiS sulfur-carrier protein]-C-terminal-Gly-aminoethanethioate + 2-iminoacetate + 1-deoxy-D-xylulose 5-phosphate = [ThiS sulfur-carrier protein]-C-terminal Gly-Gly + 2-[(2R,5Z)-2-carboxy-4-methylthiazol-5(2H)-ylidene]ethyl phosphate + 2 H2O + H(+) [RHEA:26297]
